A KEGG organism pathway
Organism: Kwoniella shandongensis (Eukaryotes > Fungi > Basidiomycetes > Tremellomycetes)
Genes are placed on KEGG's reference pathway by orthology. The organism may not use every step.
Only part of this genome's gene assignments is listed here.

## Genes
  CI109_102098 (43591160): DNA polymerase epsilon subunit 3 [K02326; EC 2.7.7.7]
  CI109_101965 (43590668): RuvB-like protein 1 [K04499; EC 5.6.2.4]
  CI109_106633 (43592466): ubiquitin carboxyl-terminal hydrolase L5 [K05610; EC 3.4.19.12]
  CI109_105589 (43587606): histone deacetylase 1/2 [K06067; EC 3.5.1.98]
  CI109_107383 (43589986): histone deacetylase 1/2 [K06067; EC 3.5.1.98]
  CI109_105173 (43587314): transformation/transcription domain-associated protein [K08874]
  CI109_104732 (43592247): histone-binding protein RBBP4 [K10752]
  CI109_100090 (43592544): histone H2A [K11251]
  CI109_100332 (43587122): histone acetyltransferase HTATIP [K11304; EC 2.3.1.48]
  CI109_103185 (43585677): enhancer of polycomb-like protein [K11322]
  CI109_103486 (43589908): SWI/SNF-related matrix-associated actin-dependent regulator of chromatin subfamily C [K11649]
  CI109_104751 (43592281): SWI/SNF-related matrix-associated actin-dependent regulator of chromatin subfamily D [K11650]
  CI109_101195 (43590779): SWI/SNF-related matrix-associated actin-dependent regulator of chromatin subfamily A member 5 [K11654; EC 5.6.2.-]
  CI109_106007 (43589243): actin-related protein 6 [K11662]
  CI109_107083 (43591782): zinc finger HIT domain-containing protein 1 [K11663]
  CI109_102743 (43590231): chromatin-remodeling ATPase INO80 [K11665; EC 5.6.2.-]
  CI109_100274 (43587181): actin-related protein 8 [K11673]

This pathway is ATP-dependent chromatin remodeling - Kwoniella shandongensis.
KEGG pathway ksn03082
Class: Genetic Information Processing > Chromosome
